7,8-dihydroneopterin triphosphate biosynthesis in Dethiobacter alkaliphilus AHT 1

Class: Cofactor biosynthesis. Proteins placed by automatic annotation (unreviewed entries).

Sub-pathway: 7,8-dihydroneopterin triphosphate from GTP
Step 1 of 1: GTP cyclohydrolase I (EC 3.5.4.16). Genes: folE (DealDRAFT_0334, C0GCX5)
  GTP + H2O = 7,8-dihydroneopterin 3'-triphosphate + formate + H(+) [RHEA:17473]
